Organism: Leptonema illini DSM 21528. Proteins placed by automatic annotation (unreviewed entries).

Sub-pathway: glutaryl-CoA from L-lysine
Step 6 of 6: dihydrolipoyllysine-residue succinyltransferase (EC 2.3.1.61). Genes: Lepil_1023 (H2CFQ6)
  N(6)-[(R)-dihydrolipoyl]-L-lysyl-[protein] + succinyl-CoA = N(6)-[(R)-S(8)-succinyldihydrolipoyl]-L-lysyl-[protein] + CoA [RHEA:15213]

Pathway: L-lysine degradation via saccharopine pathway (amino-acid degradation) in Leptonema illini DSM 21528.
